# One carbon pool by folate - Penicillium psychrofluorescens
KEGG pathway ppsf00670
Organism: Penicillium psychrofluorescens (Eukaryotes > Fungi > Ascomycetes > Eurotiomycetes)
The steps and any description are KEGG's general ones. This genome's genes are matched to them by orthology.
Only part of this genome's gene assignments is listed here.
Class: Metabolism > Metabolism of cofactors and vitamins

[Methionine degradation (module M00035, complete in this genome)]
1) L-Methionine => S-Adenosyl-L-methionine. Orthophosphate + Diphosphate + S-Adenosyl-L-methionine <=> ATP + L-Methionine + H2O (R00177, EC 2.5.1.6). Catalysed by S-adenosylmethionine synthetase: PFLUO_LOCUS5273 (300791200), PFLUO_LOCUS5724 (300791701).
2) S-Adenosyl-L-methionine => S-Adenosyl-L-homocysteine. S-Adenosyl-L-methionine + DNA cytosine <=> S-Adenosyl-L-homocysteine + 5-Methylcytosine in DNA (R04858, EC 2.1.1.37). Catalysed by DNA (cytosine-5)-methyltransferase 1: PFLUO_LOCUS3163 (300788857).
3) S-Adenosyl-L-homocysteine => L-Homocysteine. S-Adenosyl-L-homocysteine + H2O <=> Adenosine + L-Homocysteine (R00192, EC 3.13.2.1). Catalysed by adenosylhomocysteinase: PFLUO_LOCUS5139 (300791051).
4) L-Serine + L-Homocysteine => L-Cystathionine. L-Serine + L-Homocysteine <=> L-Cystathionine + H2O (R01290, EC 4.2.1.22). Catalysed by cystathionine beta-synthase: PFLUO_LOCUS9181 (300795542).

[Further reactions]
* Tetrahydrofolate <=> 5,10-Methylenetetrahydrofolate. 5,10-Methylenetetrahydrofolate + Glycine + H2O <=> Tetrahydrofolate + L-Serine (R00945, EC 2.1.2.1). Catalysed by glycine hydroxymethyltransferase: PFLUO_LOCUS4431 (300790266), PFLUO_LOCUS9151 (300795509).
* Betaine aldehyde => Betaine. Betaine aldehyde + NAD+ + H2O <=> Betaine + NADH + 2 H+ (R02565, EC 1.2.1.8). Catalysed by betaine-aldehyde dehydrogenase: PFLUO_LOCUS3038 (300788718).
* Betaine aldehyde => Betaine. Betaine aldehyde + NADP+ + H2O <=> Betaine + NADPH + 2 H+ (R02566, EC 1.2.1.8). Catalysed by betaine-aldehyde dehydrogenase: PFLUO_LOCUS3038.
* Tetrahydrofolate + N,N-Dimethylglycine => 5,10-Methylenetetrahydrofolate + Sarcosine. N,N-Dimethylglycine + Tetrahydrofolate + Oxygen <=> Sarcosine + 5,10-Methylenetetrahydrofolate + Hydrogen peroxide (R01564, EC 1.5.3.10). Catalysed by dimethylglycine oxidase: PFLUO_LOCUS2201 (300787789).
* Tetrahydrofolate <=> 5,10-Methylenetetrahydrofolate. [Protein]-S8-aminomethyldihydrolipoyllysine + Tetrahydrofolate <=> Dihydrolipoylprotein + 5,10-Methylenetetrahydrofolate + Ammonia (R04125, EC 2.1.2.10). Catalysed by glycine cleavage system T protein (aminomethyltransferase): PFLUO_LOCUS5250 (300791175).
* 5,10-Methylenetetrahydrofolate => 5-Methyltetrahydrofolate. 5-Methyltetrahydrofolate + NADP+ <=> 5,10-Methylenetetrahydrofolate + NADPH + H+ (R01224, EC 1.5.1.53). Catalysed by methylenetetrahydrofolate reductase (NADPH): PFLUO_LOCUS3937 (300789716), PFLUO_LOCUS5560 (300791519).
* Dihydrofolate <=> Tetrahydrofolate. Tetrahydrofolate + NAD+ <=> Dihydrofolate + NADH + H+ (R00936, EC 1.5.1.3). Catalysed by dihydrofolate reductase: PFLUO_LOCUS9497 (300795892).
* Dihydrofolate <=> Tetrahydrofolate. Tetrahydrofolate + NADP+ <=> Dihydrofolate + NADPH + H+ (R00939, EC 1.5.1.3). Catalysed by dihydrofolate reductase: PFLUO_LOCUS9497.
* 5,10-Methenyltetrahydrofolate => Folinic acid. Folinic acid <=> 5,10-Methenyltetrahydrofolate + H2O (R02300, EC 2.1.2.10). Catalysed by glycine cleavage system T protein (aminomethyltransferase): PFLUO_LOCUS5250.
* Folinic acid => 5,10-Methenyltetrahydrofolate. ATP + Folinic acid + H+ <=> ADP + Orthophosphate + 5,10-Methenyltetrahydrofolate (R02301, EC 6.3.3.2). Catalysed by 5-formyltetrahydrofolate cyclo-ligase: PFLUO_LOCUS8481 (300794764).
* 5,10-Methenyltetrahydrofolate => Tetrahydrofolate. 5'-Phosphoribosylglycinamide + 5,10-Methenyltetrahydrofolate + H2O <=> 5'-Phosphoribosyl-N-formylglycinamide + Tetrahydrofolate (R04326, EC 2.1.2.2). Catalysed by phosphoribosylglycinamide formyltransferase: PFLUO_LOCUS3883 (300789656).
* 10-Formyltetrahydrofolate => Tetrahydrofolate. 10-Formyltetrahydrofolate + H2O <=> Formate + Tetrahydrofolate (R00944, EC 3.5.1.10). Catalysed by formyltetrahydrofolate deformylase: PFLUO_LOCUS7309 (300793462).
* 10-Formyltetrahydrofolate <=> Tetrahydrofolate. 10-Formyltetrahydrofolate + 5'-Phosphoribosylglycinamide <=> Tetrahydrofolate + 5'-Phosphoribosyl-N-formylglycinamide (R04325, EC 2.1.2.2). Catalysed by phosphoribosylglycinamide formyltransferase: PFLUO_LOCUS3883.
* 10-Formyltetrahydrofolate <=> Tetrahydrofolate. 10-Formyltetrahydrofolate + 1-(5'-Phosphoribosyl)-5-amino-4-imidazolecarboxamide <=> Tetrahydrofolate + 1-(5'-Phosphoribosyl)-5-formamido-4-imidazolecarboxamide (R04560, EC 2.1.2.3). Catalysed by phosphoribosylaminoimidazolecarboxamide formyltransferase / IMP cyclohydrolase: PFLUO_LOCUS8060 (300794297).
* L-Homocysteine => L-Methionine. S-Methyl-L-methionine + L-Homocysteine <=> 2 L-Methionine (R11063, EC 2.1.1.10). Catalysed by homocysteine S-methyltransferase: PFLUO_LOCUS6187 (300792215).
* Folate => Tetrahydrofolate. Tetrahydrofolate + 2 NAD+ <=> Folate + 2 NADH + 2 H+ (R00937, EC 1.5.1.3). Catalysed by dihydrofolate reductase: PFLUO_LOCUS9497.
* Folate => Tetrahydrofolate. Tetrahydrofolate + 2 NADP+ <=> Folate + 2 NADPH + 2 H+ (R00940, EC 1.5.1.3). Catalysed by dihydrofolate reductase: PFLUO_LOCUS9497.
* Folate <=> Dihydrofolate. Dihydrofolate + NAD+ <=> Folate + NADH + H+ (R02235, EC 1.5.1.3). Catalysed by dihydrofolate reductase: PFLUO_LOCUS9497.
* Folate <=> Dihydrofolate. Dihydrofolate + NADP+ <=> Folate + NADPH + H+ (R02236, EC 1.5.1.3). Catalysed by dihydrofolate reductase: PFLUO_LOCUS9497.

[Other genes on the map]
* PFLUO_LOCUS486 (300790741): dihydrolipoyl dehydrogenase [K00382; EC 1.8.1.4]
* PFLUO_LOCUS5376 (300791314): glycine cleavage system H protein [K02437]

[Modules complete in this genome]
* Methionine degradation (M00035)
